Regulation of seed size

Organism: Arabidopsis thaliana
Source: Plant Reactome R-ATH-9035605

Inferred computationally, by protein orthology, from the curated rice pathway; names of forms and residue numbers follow that pathway's proteins.

Part of: Seed development
Sub-pathways:
- Brassinosteroid signaling
- Auxin signalling

Steps (the source gives no order):

Step 1. Localization of SPL13
Reaction: Homologues of SPL13 [cytosol] -> Homologues of SPL13 [nucleoplasm]
Where:
  Homologues of SPL13 = any of SPL4, SPL3, SPL5

Step 2. Localization of GRF6
Reaction: Homologues of GRF6 [cytosol] -> Homologues of GRF6 [nucleoplasm]
Where:
  Homologues of GRF6 = any of GRF1, GRF2

Genes (sub-pathways included) (82): AFB2, AFB3, AFB4, AFB5, ARF10, ARF16, ARF17, ARF19, ARF2, ARF6, ARF8, AT1G03960, AT1G13460, AT1G54450, AT1G63100, AT1G75340, AT3G26020, AT5G28850, AT5G28900, AT5G44090, ATB BETA, AXR3, B ALPHA, BEH1, BEH2, BEH4, BES1, BIM1, BIN2, BSK1, BSK2, BSL1, BSL2, BSL3, BZR1, ETT, FYPP1, FYPP3, GRF1, GRF2, GRF3, GRF5, GRF6, GRF7, GRF8, GRH1, GSK1, IAA10, IAA11, IAA12, IAA13, IAA14, IAA16, IAA18, IAA26, IAA27, IAA31, IAA7, MP, NPH4, PIF4, PIL6, PIN1, PIN3, PIN4, PIN7, PP2A, PP2A-1, PP2A-2, PP2A-3, PP2A-4, PPX1, PPX2, SKdZeta, SPL3, SPL4, SPL5, TIR1, TPL, TPR1, TPR2, TPR3